XMP biosynthesis via de novo pathway in Desulfovibrio piger

Class: Purine metabolism. Proteins placed by automatic annotation (unreviewed entries).

Sub-pathway: XMP from IMP
Step 1 of 1: IMP dehydrogenase (EC 1.1.1.205). Genes: guaB (DESPIGER_1026, A0A1K1LDT4)
  IMP + NAD(+) + H2O = XMP + NADH + H(+) [RHEA:11708]
